Organism: Acidisarcina polymorpha SBC82, genome GCF_003330725.1 (Acidobacteriota); 8 of 10 orthologous groups of one pathway present.

- ThrA, Homoserine dehydrogenase (COG0460; EC 1.1.1.3): ACPOL_RS27170 (WP_114209825.1, 452 aa)
- MetC, Cystathionine gamma-synthase (COG0626; EC 2.5.1.48): ACPOL_RS00525 (WP_114205323.1, 388 aa), ACPOL_RS08805 (WP_114206718.1, 390 aa)
- MET2, Homoserine O-acetyltransferase (COG2021; EC 2.3.1.31): ACPOL_RS13900 (WP_114207583.1, 341 aa), ACPOL_RS26175 (WP_114211075.1, 359 aa)
- MET17, O-acetylhomoserine sulfhydrylase (COG2873; EC 2.5.1.49): ACPOL_RS26170 (WP_114209658.1, 474 aa)
- MetE, Methionine synthase II (cobalamin-independent) (COG0620; EC 2.1.1.14): ACPOL_RS02750 (WP_114205705.1, 753 aa), ACPOL_RS09700 (WP_114206885.1, 354 aa)
- MetH1, Methionine synthase I (cobalamin-dependent), methyltransferase domain (COG0646; EC 2.1.1.13): ACPOL_RS08790 (WP_114206716.1, 377 aa)
- MetH2, Methionine synthase I, cobalamin-binding domain (COG1410; EC 2.1.1.13): ACPOL_RS08785 (WP_114206715.1, 914 aa)
- MetK, S-adenosylmethionine synthetase (COG0192; EC 2.5.1.6): ACPOL_RS17485 (WP_114208195.1, 389 aa)
Not found in this genome: MetA (COG1897), MetK2 (COG1812)

Pathway or system: Methionine biosynthesis.
